Organism: Dufourea novaeangliae. Proteins placed by automatic annotation (unreviewed entries).

Member: deoxyhypusine monooxygenase (EC 1.14.99.29). Genes: WN55_00630 (A0A154NY01)
  [eIF5A protein]-deoxyhypusine + AH2 + O2 = [eIF5A protein]-hypusine + A + H2O [RHEA:14101]

Pathway: eIF5A hypusination (protein modification) in Dufourea novaeangliae.
